Pathway: D-Amino acid metabolism - Borreliella carolinensis
KEGG pathway bcaz00470
Organism: Borreliella carolinensis (Prokaryotes > Bacteria > Spirochaetota > Borreliella)
Genes are placed on KEGG's reference pathway by orthology. The organism may not use every step.
Class: Metabolism > Metabolism of other amino acids

[Reactions]
  L-Alanine <=> D-Alanine (R00401, EC 5.1.1.1). Catalysed by alanine racemase: alr (QIA18_01090).
  D-Alanine => D-Alanyl-D-alanine. ATP + 2 D-Alanine <=> ADP + Orthophosphate + D-Alanyl-D-alanine (R01150, EC 6.3.2.4). Catalysed by D-alanine-D-alanine ligase: QIA18_01285.
  D-Glutamate => UDP-N-acetylmuramoyl-L-alanyl-D-glutamate. ATP + UDP-N-acetylmuramoyl-L-alanine + D-Glutamate <=> ADP + Orthophosphate + UDP-N-acetylmuramoyl-L-alanyl-D-glutamate (R02783, EC 6.3.2.9). Catalysed by UDP-N-acetylmuramoylalanine--D-glutamate ligase: murD (QIA18_03215).
  L-Glutamate <=> D-Glutamate (R00260, EC 5.1.1.3). Catalysed by glutamate racemase: murI (QIA18_00805).
